Organism: Rhodopirellula europaea 6C. Proteins placed by automatic annotation (unreviewed entries).

Sub-pathway: 5-aminolevulinate from L-glutamyl-tRNA(Glu)
Step 1 of 2: glutamyl-tRNA reductase (EC 1.2.1.70). Genes: hemA (RE6C_01154, M2AZH7)
  (S)-4-amino-5-oxopentanoate + tRNA(Glu) + NADP(+) = L-glutamyl-tRNA(Glu) + NADPH + H(+) [RHEA:12344]
Step 2 of 2: glutamate-1-semialdehyde 2,1-aminomutase (EC 5.4.3.8). Genes: hemL (RE6C_00027, M2BC80)
  (S)-4-amino-5-oxopentanoate = 5-aminolevulinate [RHEA:14265]

Sub-pathway: coproporphyrinogen-III from 5-aminolevulinate
Step 1 of 4: porphobilinogen synthase (EC 4.2.1.24). Genes: RE6C_00156 (M2BBL9)
  2 5-aminolevulinate = porphobilinogen + 2 H2O + H(+) [RHEA:24064]
Step 4 of 4: uroporphyrinogen decarboxylase (EC 4.1.1.37). Genes: hemE (RE6C_05741, M2AVH7)
  uroporphyrinogen III + 4 H(+) = coproporphyrinogen III + 4 CO2 [RHEA:19865]

Pathway: protoporphyrin-IX biosynthesis (porphyrin-containing compound metabolism) in Rhodopirellula europaea 6C.
